Organism: Lactuca sativa
Source: MapMan bin assignment (PLAZA 5.0)

Genes assigned to this bin (1):
- Lsat_1_v5_gn_3_102740

MapMan bin: Lipid metabolism > lipid trafficking > endoplasmic reticulum-plastid lipid transfer > TGD lipid importer complex > substrate binding component TGD2
Identifier: 5.8.2.2.2
Parent bin: Lipid metabolism > lipid trafficking > endoplasmic reticulum-plastid lipid transfer > TGD lipid importer complex
